Organism: Chara braunii
Source: MapMan bin assignment (PLAZA 5.0)

Glycosylase (1):
CBR_g884

Apurinic/apyrimidinic (AP) endonuclease activities (2):
CBR_g30450, CBR_g18710

Bifunctional glycosylase-lyase and endonuclease (1):
NTH1

Glycosylase (1):
CBR_g48019

Ligase (1):
CBR_g45434

Phosphatase (1):
CBR_g66772

Protein (1):
CBR_g23739

Flap structure-specific endonuclease (1):
CBR_g39652

Uracil glycosylase (2):
CBR_g10874, CBR_g4801

MapMan bin: DNA damage response > base excision repair (BER)
Identifier: 14.5
Parent bin: DNA damage response
Child terms with annotated genes: DNA damage response > base excision repair (BER) > formamidopyrimidine-DNA glycosylase (FPG1) (1); DNA damage response > base excision repair (BER) > apurinic/apyrimidinic (AP) endonuclease activities (2); DNA damage response > base excision repair (BER) > bifunctional glycosylase-lyase and endonuclease (NTH) (1); DNA damage response > base excision repair (BER) > methyladenine-DNA glycosylase (MAG) (1); DNA damage response > base excision repair (BER) > DNA ligase (LIG1) (1); DNA damage response > base excision repair (BER) > DNA phosphatase (ZDP) (1); DNA damage response > base excision repair (BER) > DNA repair protein (XRCC1) (1); DNA damage response > base excision repair (BER) > flap structure-specific endonuclease (FEN1) (1); DNA damage response > base excision repair (BER) > uracil repair DNA glycosylase (UNG) (2)
